AGORA2 Coprococcus eutactus ERR1022477: Purine catabolism
Organism: Coprococcus eutactus ERR1022477
8 reactions and 5 genes.

reaction | equation | compartment | EC | gene rule | PMID
5aizc decarboxylase | 5-amino-1-(5-phospho-D-ribosyl)imidazole-4-carboxylate + H+ -> 5-amino-1-(5-phospho-D-ribosyl)imidazole + CO2 | cytosol | 4.1.1.21 | (ERR1022477.contigs.RAST.CDS.190 and unknown gene) or ERR1022477.contigs.RAST.CDS.190 | -
Purine-Nucleoside Phosphorylase (Deoxyadenosine) | 2-deoxyadenosine + phosphate <-> 2-Deoxy-D-ribose 1-phosphate + Adenine | cytosol | 2.4.2.1 | ERR1022477.contigs.RAST.CDS.2193 | -
Purine-Nucleoside Phosphorylase (Deoxyguanosine) | Deoxyguanosine + phosphate <-> 2-Deoxy-D-ribose 1-phosphate + Guanine | cytosol | 2.4.2.1, 2.4.2.4 | ERR1022477.contigs.RAST.CDS.2193 | -
Purine-Nucleoside Phosphorylase (Deoxyinosine) | Deoxyinosine + phosphate <-> 2-Deoxy-D-ribose 1-phosphate + Hypoxanthine | cytosol | 2.4.2.1, 2.4.2.4 | ERR1022477.contigs.RAST.CDS.2193 | -
Purine-Nucleoside Phosphorylase (Inosine) | Inosine + phosphate <-> Hypoxanthine + alpha-D-Ribose 1-phosphate | cytosol | 2.4.2.1, 2.4.2.15 | ERR1022477.contigs.RAST.CDS.2193 | -
Purine-Nucleoside Phosphorylase (Guanosine) | Guanosine + phosphate <-> Guanine + alpha-D-Ribose 1-phosphate | cytosol | 2.4.2.1, 2.4.2.15 | ERR1022477.contigs.RAST.CDS.2193 | -
xanthine phosphoribosyltransferase | 5-Phospho-alpha-D-ribose 1-diphosphate + Xanthine -> Diphosphate + Xanthosine 5-phosphate | cytosol | 2.4.2.22, 2.4.2.8 | ERR1022477.contigs.RAST.CDS.1698 or ERR1022477.contigs.RAST.CDS.1502 | -
Xanthine:NAD+ Oxidoreductase | H2O + NAD+ + Xanthine -> H+ + NADH + Urate | cytosol | 1.17.1.4 | unknown gene and ERR1022477.contigs.RAST.CDS.2398 and unknown gene | -

Genes: ERR1022477.contigs.RAST.CDS.190, ERR1022477.contigs.RAST.CDS.2193, ERR1022477.contigs.RAST.CDS.1698, ERR1022477.contigs.RAST.CDS.1502, ERR1022477.contigs.RAST.CDS.2398